Paenibacillus polymyxa CJX518

Carbohydrate-active enzymes of this genome, by CAZy family (locus or protein name [GenBank protein]).
Taxonomy ID: 1406
Lineage: cellular organisms; Bacteria; Bacillati; Bacillota; Bacilli; Caryophanales; Paenibacillaceae; Paenibacillus
Glycoside Hydrolases (GH) in 120 proteins; GlycosylTransferases (GT) in 66 proteins; Polysaccharide Lyases (PL) in 9 proteins; Carbohydrate Esterases (CE) in 23 proteins; Carbohydrate-Binding Modules (CBM) in 42 proteins

GH1
  DI243_21330 [QOH63783.1]
  DI243_19360 [QOH63426.1]
  DI243_19905 [QOH63525.1]
  DI243_17715 [QOH63141.1]
  DI243_19310 [QOH63417.1]
  DI243_24385 [QOH64687.1]
  DI243_20580 [QOH63655.1]
  DI243_11235 [QOH61951.1]
  DI243_08270 [QOH61403.1]
GH2
  DI243_12350 [QOH62133.1]
  DI243_09010 [QOH61537.1]
  DI243_01230 [QOH60149.1]
  DI243_03235 [QOH60484.1]
GH3
  DI243_01575 [QOH60216.1]
  DI243_04710 [QOH60754.1]
  DI243_05570 [QOH60904.1]
GH3+CBM6
  DI243_23625 [QOH64205.1]
GH4
  DI243_05065 [QOH64566.1]
  DI243_19475 [QOH63449.1]
  DI243_05230 [QOH60841.1]
GH5
  DI243_18255 [QOH63232.1]
  DI243_12225 [QOH62117.1]
  DI243_03220 [QOH60481.1]
GH5+CBM3
  DI243_18450 [QOH63268.1]
GH5+CBM46
  DI243_25195 [QOH64493.1]
GH5+CBM59
  DI243_11735 [QOH62038.1]
GH6+CBM3
  DI243_05235 [QOH60842.1]
GH10
  DI243_24925 [QOH64448.1]
GH11
  DI243_21845 [QOH63881.1]
GH13
  DI243_24075 [QOH64288.1]
  DI243_11675 [QOH62027.1]
  DI243_02175 [QOH60303.1]
  DI243_03295 (TreC) [QOH60492.1]
GH14+CBM25+CBM25+GH13
  DI243_24275 [QOH64326.1]
GH16
  DI243_12010 [QOH62086.1]
  DI243_11410 [QOH61978.1]
GH18
  DI243_20870 [QOH63694.1]
  DI243_07600 [QOH61282.1]
  DI243_02070 [QOH60282.1]
GH23
  DI243_16620 [QOH62932.1]
  DI243_08145 [QOH61381.1]
GH25
  DI243_16260 [QOH62865.1]
  DI243_05730 [QOH60936.1]
GH26
  DI243_12085 [QOH62096.1]
  DI243_16210 [QOH62855.1]
  DI243_05895 [QOH60968.1]
  DI243_02420 [QOH60331.1]
GH27
  DI243_11170 [QOH61940.1]
GH28
  DI243_16290 [QOH62871.1]
GH30
  DI243_04715 [QOH60755.1]
  DI243_03385 [QOH60509.1]
GH31
  DI243_09095 [QOH61552.1]
GH32
  DI243_12055 [QOH62091.1]
  DI243_21815 [QOH63876.1]
  DI243_12370 [QOH62137.1]
  DI243_12365 [QOH62136.1]
  DI243_03655 [QOH60560.1]
  DI243_01470 [QOH60195.1]
  DI243_05575 [QOH60905.1]
  DI243_05120 [QOH60822.1]
GH35
  DI243_03215 [QOH60480.1]
GH36
  DI243_12560 [QOH62169.1]
  DI243_11640 [QOH62020.1]
  DI243_02955 [QOH60431.1]
  DI243_03800 [QOH60585.1]
GH42
  DI243_16030 [QOH62820.1]
  DI243_03465 [QOH60524.1]
  DI243_09265 [QOH61585.1]
GH43
  DI243_24050 [QOH64283.1]
  DI243_08935 [QOH61522.1]
  DI243_01500 [QOH60201.1]
  DI243_04275 [QOH60669.1]
  DI243_08930 [QOH61521.1]
GH43+CBM13
  DI243_07585 [QOH61279.1]
GH43+CBM6+CBM36
  DI243_12005 [QOH62085.1]
GH43+CBM91
  DI243_24120 [QOH64297.1]
  DI243_16275 [QOH62868.1]
GH44+CBM35+GH26+CBM3
  DI243_22615 [QOH64010.1]
GH46
  DI243_17910 [QOH63175.1]
GH48+CBM3
  DI243_11520 [QOH62000.1]
GH51
  DI243_15530 [QOH62723.1]
  DI243_01600 [QOH60221.1]
  DI243_01095 [QOH60128.1]
GH52
  DI243_24265 [QOH64324.1]
GH53
  DI243_16025 [QOH62819.1]
GH65
  DI243_01335 [QOH60168.1]
GH67
  DI243_24270 [QOH64325.1]
GH68
  DI243_03650 [QOH60559.1]
GH73
  DI243_23765 [QOH64232.1]
GH74+CBM3
  DI243_12995 [QOH62252.1]
GH78
  DI243_17635 [QOH63126.1]
GH81+CBM56
  DI243_21690 (fragment) [QOH63851.1]
GH84
  DI243_01705 [QOH60241.1]
GH88
  DI243_10640 [QOH61843.1]
GH94
  DI243_01570 [QOH60215.1]
  DI243_11500 [QOH61996.1]
GH95
  DI243_21335 [QOH64677.1]
GH105
  DI243_24340 [QOH64339.1]
  DI243_03950 [QOH64555.1]
  DI243_04425 [QOH60697.1]
GH112
  DI243_04430 (GnpA) [QOH60698.1]
GH115
  DI243_11820 [QOH62055.1]
GH127
  DI243_01175 [QOH60139.1]
GH130
  DI243_24015 [QOH64277.1]
  DI243_23990 [QOH64272.1]
GH140
  DI243_20625 [QOH63664.1]
  DI243_19870 [QOH63519.1]
GH146
  DI243_01205 [QOH60144.1]
GT1
  DI243_21760 [QOH63865.1]
  DI243_12510 (fragment) [QOH62160.1]
  DI243_21810 [QOH63875.1]
GT2
  DI243_22685 [QOH64024.1]
  DI243_22455 [QOH63979.1]
  DI243_20010 [QOH63544.1]
  DI243_19430 [QOH63440.1]
  DI243_22460 [QOH63980.1]
  DI243_19415 [QOH63437.1]
  DI243_19925 [QOH63528.1]
  DI243_19930 [QOH63529.1]
  DI243_22690 [QOH64025.1]
  DI243_20015 [QOH63545.1]
  DI243_19940 [QOH63531.1]
  DI243_20000 [QOH63542.1]
  DI243_21415 [QOH63799.1]
  DI243_22825 [QOH64051.1]
  DI243_13520 [QOH62349.1]
  DI243_19635 [QOH63474.1]
  DI243_21410 [QOH63798.1]
  DI243_20020 [QOH63546.1]
  DI243_22545 [QOH63997.1]
  DI243_10905 [QOH61889.1]
  DI243_05865 [QOH60962.1]
  DI243_01055 [QOH60120.1]
  DI243_05840 [QOH60957.1]
  DI243_07080 [QOH61183.1]
  DI243_10900 [QOH61888.1]
  DI243_07925 [QOH61337.1]
  DI243_01635 [QOH60228.1]
GT2+GT2
  DI243_22500 [QOH63988.1]
GT4
  DI243_20045 [QOH63551.1]
  DI243_22495 [QOH63987.1]
  DI243_19860 [QOH63517.1]
  DI243_14685 (BshA) [QOH62561.1]
  DI243_19965 [QOH63536.1]
  DI243_19920 [QOH64671.1]
  DI243_19420 [QOH63438.1]
  DI243_05880 [QOH60965.1]
  DI243_11125 [QOH61932.1]
  DI243_05950 [QOH60979.1]
  DI243_05875 [QOH60964.1]
  DI243_09030 [QOH61541.1]
  DI243_08765 [QOH61492.1]
  DI243_05870 [QOH60963.1]
  DI243_05955 [QOH60980.1]
GT5
  DI243_13110 [QOH62275.1]
GT26
  DI243_22975 [QOH64680.1]
  DI243_05960 [QOH64572.1]
  DI243_05850 [QOH60959.1]
GT28
  DI243_16475 (MurG) [QOH62904.1]
  DI243_12430 [QOH62145.1]
  DI243_12420 [QOH62143.1]
  DI243_03070 [QOH60452.1]
  DI243_07070 [QOH61181.1]
GT35
  DI243_10390 [QOH61797.1]
GT51
  DI243_15845 [QOH62785.1]
  DI243_14190 [QOH62466.1]
  DI243_15590 [QOH62735.1]
  DI243_00600 [QOH60049.1]
GT119
  DI243_16480 [QOH62905.1]
  DI243_15790 (FtsW) [QOH62774.1]
  DI243_23155 [QOH64114.1]
GT121
  DI243_05845 [QOH60958.1]
GTnc+GT2
  DI243_07930 [QOH61338.1]
PL1
  DI243_18295 [QOH63238.1]
  DI243_07180 [QOH61201.1]
PL1+CBM108+CE8
  DI243_21765 [QOH63866.1]
PL3
  DI243_04590 [QOH60730.1]
PL9
  DI243_24330 [QOH64337.1]
  DI243_12495 [QOH62157.1]
PL10
  DI243_08055 (PelA) [QOH61363.1]
PL11
  DI243_04790 [QOH64561.1]
PL33
  DI243_10630 [QOH61841.1]
CE2
  DI243_19665 [QOH63480.1]
CE4
  DI243_13080 [QOH62269.1]
  DI243_18730 [QOH63320.1]
  DI243_22045 (PdaB) [QOH63901.1]
  DI243_12425 [QOH62144.1]
  DI243_14980 [QOH62617.1]
  DI243_20635 [QOH63666.1]
  DI243_24345 [QOH64340.1]
  DI243_09830 [QOH61693.1]
  DI243_06220 [QOH61027.1]
  DI243_08445 [QOH61431.1]
  DI243_02185 (PdaA) [QOH60304.1]
CE4+CBM36
  DI243_05420 [QOH60879.1]
CE7
  DI243_18435 [QOH63265.1]
  DI243_23985 [QOH64271.1]
CE8
  DI243_16280 [QOH62869.1]
CE9
  DI243_19800 (NagA) [QOH63506.1]
CE12
  DI243_06970 [QOH64577.1]
  DI243_16320 [QOH62877.1]
  DI243_10975 [QOH61903.1]
  DI243_03945 [QOH60612.1]
CE14
  DI243_14690 (Bshb1) [QOH62562.1]
CBM12+GH23
  DI243_13195 [QOH62288.1]
CBM16
  DI243_18065 [QOH63199.1]
CBM22+CBM22+GH10
  DI243_24125 [QOH64298.1]
CBM26+GH13
  DI243_14460 [QOH62519.1]
CBM32
  DI243_03340 [QOH60501.1]
CBM32+CBM13+GH5
  DI243_12515 [QOH62161.1]
CBM34+GH13
  DI243_02250 [QOH60317.1]
CBM35+CBM35+GH26
  DI243_02985 [QOH60437.1]
CBM38+CBM38+GH32+CBM38
  DI243_12360 [QOH62135.1]
CBM48+GH13
  DI243_13115 [QOH62276.1]
CBM48+GH13+CBM41
  DI243_18585 (PulA) [QOH63292.1]
CBM50
  DI243_22880 [QOH64062.1]
  DI243_13085 [QOH62270.1]
  DI243_13465 [QOH62339.1]
  DI243_25235 [QOH64501.1]
  DI243_05685 [QOH60927.1]
  DI243_05630 [QOH60916.1]
CBM50+CBM50
  DI243_19075 [QOH63373.1]
  DI243_08480 [QOH61438.1]
CBM54
  DI243_13960 [QOH62423.1]
CBM63
  DI243_17080 [QOH63021.1]
CBM66+CBM66+GH32+CBM66
  DI243_05125 [QOH60823.1]